EMBL GEMs Sodalis praecaptivus HS1: Inorganic Ion Transport and Metabolism
Organism: Sodalis praecaptivus HS1
52 reactions and 54 genes.
The model file names no subsystems; reactions are grouped by the subsystem or pathway that their identifiers have in BiGG, VMH, KEGG or MetaCyc, so a group may be only a fragment of its pathway.

1. Arsenate reductase (ASR), EC 1.20.4.1
   Arsenate + 2 Reduced glutathione → Arsenite + Oxidized glutathione + H2O  (cytosol)
   Genes: WP_025420840.1 and WP_025421856.1

2. Calcium (Ca+2) transport out via proton antiport (periplasm) (CA2t3pp)
   Calcium [cytosol] + H+ [periplasm] → H+ [cytosol] + Calcium [periplasm]
   Genes: WP_025422287.1

3. Calcium / sodium antiporter (1:1) (CAt6pp)
   Calcium [cytosol] + Sodium [periplasm] ⇌ Sodium [cytosol] + Calcium [periplasm]
   Genes: WP_038668803.1

4. Chloride transport out via proton antiport (2:1) (periplasm) (CLt3_2pp)
   H+ [cytosol] + 2 Chloride [periplasm] → 2 Chloride [cytosol] + H+ [periplasm]
   Genes: WP_025421235.1 or WP_025423413.1

5. Cuprous Oxidase (Cu+1) (CU1Opp), EC 1.16.3
   4 Cu+ + 4 H+ + O2 → 4 Cu2+ + 2 H2O  (periplasm)
   Genes: WP_025423699.1

6. Copper transport in via permease (no H+) (CU2tpp)
   Cu2+ [periplasm] → Cu2+ [cytosol]

7. Cyanide sulfurtransferase (periplasmic) (CYANSTpp), EC 2.8.1.1
   Hydrogen cyanide + Thiosulfate → H+ + Sulfite + Thiocyanate  (periplasm)

8. FMNH2-dependent monooxygenase (FDMO), EC 1.14.14.5
   Reduced FMN + Isethionic acid + O2 → FMN + Glycolaldehyde + H+ + H2O + Sulfite  (cytosol)
   Genes: WP_025421770.1

9. FMNH2-dependent monooxygenase (methanesulfonate) (FDMO2), EC 1.14.14.5
   Reduced FMN + Methanesulfonate + O2 → Formaldehyde + FMN + H+ + H2O + Sulfite  (cytosol)
   Genes: WP_025421770.1

10. FMNH2-dependent monooxygenase (ethanesulfonate) (FDMO3)
   Ethanesulfonate + Reduced FMN + O2 → Acetaldehyde + FMN + H+ + H2O + Sulfite  (cytosol)
   Genes: WP_025421770.1

11. FMNH2-dependent monooxygenase (butanesulfonate) (FDMO4), EC 1.14.14.5
   Butanesulfonate + Reduced FMN + O2 → Butanal + FMN + H+ + H2O + Sulfite  (cytosol)
   Genes: WP_025421770.1

12. FMNH2-dependent monooxygenase (sulfoacetate) (FDMO6)
   Reduced FMN + O2 + Sulfoacetate → FMN + Glyoxylate + H+ + H2O + Sulfite  (cytosol)
   Genes: WP_025421770.1

13. Fe-enterobactin transport via ABC system (periplasm) (FEENTERabcpp), EC 3.6.3.34
   ATP [cytosol] + H2O [cytosol] + Fe-enterobactin [periplasm] → ADP [cytosol] + Fe-enterobactin [cytosol] + H+ [cytosol] + Phosphate [cytosol]

14. Fe-enterobactin reduction (Fe(III)-unloading) (FEENTERR3)
   2 Fe-enterobactin + Reduced riboflavin → 2 Enterochelin + 2 Fe2+ + 2 H+ + Riboflavin  (cytosol)

15. Iron (Fe+2) transport out via proton antiport (periplasm) (FE2t3pp)
   Fe2+ [cytosol] + H+ [periplasm] → H+ [cytosol] + Fe2+ [periplasm]
   Genes: WP_025421828.1

16. Iron (II) transport via ABC system (periplasm) (FE2abcpp)
   ATP [cytosol] + H2O [cytosol] + Fe2+ [periplasm] → ADP [cytosol] + Fe2+ [cytosol] + H+ [cytosol] + Phosphate [cytosol]
   Genes: WP_025423768.1 or WP_038668090.1

17. Iron (II) transport in via proton symport (periplasm) (FE2t2pp)
   Fe2+ [periplasm] + H+ [periplasm] → Fe2+ [cytosol] + H+ [cytosol]
   Genes: WP_025421460.1

18. Ferroxidase (FEROpp), EC 1.16.3.1
   4 Fe2+ + 4 H+ + O2 → 4 Fe3+ + 2 H2O  (periplasm)
   Genes: WP_025423699.1

19. Enterochelin transport (secretion periplasm) (FEENTERtex)
   Enterochelin [periplasm] + H+ [periplasm] → H+ [cytosol] + Enterochelin [extracellular space]
   Genes: WP_025420286.1 or WP_025423713.1

20. Ferrioxamine Fe III reduction and offloading (FEROXBFER3)
   Reduced riboflavin + 2 Ferrioxamine-B-fe → 2 Fe2+ + 2 H+ + Riboflavin + 2 Ferrioxamine-B  (cytosol)

21. Mercury (Hg+2) transport out via proton antiport (periplasm) (HG2t3pp)
   Hg2+ [cytosol] + H+ [periplasm] → H+ [cytosol] + Hg2+ [periplasm]
   Genes: WP_025421828.1

22. Magnesium (+2) transport in via diffusion (MG2tpp)
   Magnesium [periplasm] → Magnesium [cytosol]
   Genes: WP_025244071.1

23. Magnesium (Mg+2) ABC transporter (ubtake, periplasm) (MG2uabcpp), EC 3.6.3.2
   ATP [cytosol] + H2O [cytosol] + Magnesium [periplasm] → ADP [cytosol] + H+ [cytosol] + Magnesium [cytosol] + Phosphate [cytosol]
   Genes: WP_025423205.1 or WP_025423861.1 or WP_038668818.1

24. Molybdate transport via ABC system (periplasm) (MOBDabcpp), EC 3.6.3.29
   ATP [cytosol] + H2O [cytosol] + Molybdate [periplasm] → ADP [cytosol] + H+ [cytosol] + Molybdate [cytosol] + Phosphate [cytosol]
   Genes: (WP_025421435.1 and WP_025421436.1 and WP_025421437.1) or (WP_025421434.1 and WP_025421435.1 and WP_025421436.1 and WP_025421437.1) or (WP_025421434.1 and WP_025421435.1 and WP_025421436.1 and WP_025422592.1) or (WP_025421435.1 and WP_025421436.1 and WP_025421437.1 and WP_025424058.1) or (WP_025421435.1 and WP_025421436.1 and WP_025422592.1 and WP_025424058.1)

25. Sodium proton antiporter (H:NA is 2) (periplasm) (NAt3_2pp)
   Sodium [cytosol] + 2 H+ [periplasm] → 2 H+ [cytosol] + Sodium [periplasm]
   Genes: WP_025423525.1

26. Sodium transport out via proton antiport (cytoplasm to periplasm) (NAt3pp)
   Sodium [cytosol] + H+ [periplasm] → H+ [cytosol] + Sodium [periplasm]
   Genes: WP_025420375.1 or WP_025421988.1 or WP_025422287.1

27. Ammonia reversible transport (periplasm) (NH4tpp)
   Ammonium [periplasm] ⇌ Ammonium [cytosol]
   Genes: WP_025423136.1 (can also be spontaneous)

28. Nitrate transport in via nitrite antiport (periplasm) (NO3t7pp)
   Nitrite [cytosol] + Nitrate [periplasm] → Nitrate [cytosol] + Nitrite [periplasm]

29. NO transport (diffusion) (NOtpp)
   Nitric oxide [periplasm] ⇌ Nitric oxide [cytosol]
   Genes: none (spontaneous)

30. O2 transport via diffusion (periplasm) (O2tpp)
   O2 [periplasm] ⇌ O2 [cytosol]
   Genes: none (spontaneous)

31. Phosphate reversible transport via symport (periplasm) (PIt2rpp)
   H+ [periplasm] + Phosphate [periplasm] ⇌ H+ [cytosol] + Phosphate [cytosol]
   Genes: WP_025420469.1

32. Phosphate transport via ABC system (uptake, periplasm) (PIuabcpp), EC 3.6.3.27
   ATP [cytosol] + H2O [cytosol] + Phosphate [periplasm] → ADP [cytosol] + H+ [cytosol] + 2 Phosphate [cytosol]
   Genes: (WP_025420286.1 and WP_025420287.1 and WP_025420288.1 and WP_025420289.1) or (WP_025421402.1 and WP_025421403.1 and WP_025421404.1 and WP_025423181.1)

33. Salmochelin S4 Fe III transport via ABC system periplasm (SALCHS4FEabcpp)
   ATP [cytosol] + H2O [cytosol] + Salmochelin-S4-Fe-III [periplasm] → ADP [cytosol] + H+ [cytosol] + Phosphate [cytosol] + Salmochelin-S4-Fe-III [cytosol]

34. Salmochelin S4 Fe III reduction Fe III unloading (SALCHS4FER3)
   Reduced riboflavin + 2 Salmochelin-S4-Fe-III → 2 Fe2+ + 2 H+ + Riboflavin + 2 Salmochelin-S4  (cytosol)

35. Salmochelin S4 transport secretion periplasm (SALCHS4tex)
   H+ [periplasm] + Salmochelin-S4 [periplasm] → H+ [cytosol] + Salmochelin-S4 [extracellular space]

36. Sulfate transport in via proton symport (periplasm to cytoplasm) (SO4t2pp)
   H+ [periplasm] + Sulfate [periplasm] → H+ [cytosol] + Sulfate [cytosol]
   Genes: WP_025422288.1

37. Sulfate transport via ABC system (periplasm) (SULabcpp), EC 3.6.3.25
   ATP [cytosol] + H2O [cytosol] + Sulfate [periplasm] → ADP [cytosol] + H+ [cytosol] + Phosphate [cytosol] + Sulfate [cytosol]
   Genes: (WP_025421435.1 and WP_025421436.1 and WP_025421437.1) or (WP_025421434.1 and WP_025421435.1 and WP_025421436.1 and WP_025421437.1) or (WP_025421434.1 and WP_025421435.1 and WP_025421436.1 and WP_025422592.1) or (WP_025421435.1 and WP_025421436.1 and WP_025421437.1 and WP_025424058.1) or (WP_025421435.1 and WP_025421436.1 and WP_025422592.1 and WP_025424058.1)

38. Thiosulfate transport via ABC system (periplasm) (TSULabcpp), EC 3.6.3.25
   ATP [cytosol] + H2O [cytosol] + Thiosulfate [periplasm] → ADP [cytosol] + H+ [cytosol] + Phosphate [cytosol] + Thiosulfate [cytosol]
   Genes: (WP_025421435.1 and WP_025421436.1 and WP_025421437.1) or (WP_025421434.1 and WP_025421435.1 and WP_025421436.1 and WP_025421437.1) or (WP_025421434.1 and WP_025421435.1 and WP_025421436.1 and WP_025422592.1) or (WP_025421435.1 and WP_025421436.1 and WP_025421437.1 and WP_025424058.1) or (WP_025421435.1 and WP_025421436.1 and WP_025422592.1 and WP_025424058.1)

39. Cadmium (Cd+2) transport out via proton antiport (periplasm) (CD2t3pp)
   Cadmium [cytosol] + H+ [periplasm] → H+ [cytosol] + Cadmium [periplasm]
   Genes: WP_025421828.1 or WP_025422924.1

40. Cadmium (+2) transport in via permease (no H+) (CD2tpp)
   Cadmium [periplasm] → Cadmium [cytosol]

41. Cobalt (Co+2) transport out via proton antiport (periplasm) (COBALT2t3pp)
   Co2+ [cytosol] + H+ [periplasm] → H+ [cytosol] + Co2+ [periplasm]
   Genes: WP_025421828.1 or WP_025422924.1

42. Cobalt transport in via permease (no H+) (COBALT2tpp)
   Co2+ [periplasm] → Co2+ [cytosol]
   Genes: WP_025244071.1

43. Potassium ABC transporter (periplasm) (Kabcpp), EC 3.6.3.12
   ATP [cytosol] + H2O [cytosol] + Potassium [periplasm] → ADP [cytosol] + H+ [cytosol] + Potassium [cytosol] + Phosphate [cytosol]
   Genes: WP_025423642.1 and WP_025423643.1 and WP_038668772.1

44. Potassium transport out via proton antiport (periplasm) (Kt3pp)
   Potassium [cytosol] + H+ [periplasm] → H+ [cytosol] + Potassium [periplasm]
   Genes: WP_025420375.1 or WP_025420664.1 or WP_025422287.1 or WP_025423121.1

45. Potassium transport in via proton symport (periplasm) (Kt2pp)
   H+ [periplasm] + Potassium [periplasm] → H+ [cytosol] + Potassium [cytosol]
   Genes: WP_025420699.1 or WP_025424167.1 or (WP_025420531.1 and WP_025420699.1) or (WP_025420699.1 and WP_025422067.1) or (WP_025420531.1 and WP_025420699.1 and WP_025422067.1)

46. Manganese (Mn+2) transport out via proton antiport (periplasm) (MN2t3pp)
   Mn2+ [cytosol] + H+ [periplasm] → H+ [cytosol] + Mn2+ [periplasm]
   Genes: WP_025421828.1 or WP_025422924.1

47. Manganese Mn2 transport via ABC system periplasm (MNabc_1), EC 3.6.3.35
   ATP [cytosol] + H2O [cytosol] + Mn2+ [periplasm] → ADP [cytosol] + H+ [cytosol] + Mn2+ [cytosol] + Phosphate [cytosol]
   Genes: WP_025424465.1 and WP_025424466.1 and WP_025424467.1 and WP_025424468.1

48. Nickle (Ni+2) transport out via proton antiport (periplasm) (NI2t3pp)
   Nickel [cytosol] + H+ [periplasm] → H+ [cytosol] + Nickel [periplasm]
   Genes: WP_025421828.1 or WP_025422924.1

49. Nickel (+2) transport in via permease (no H+) (NI2tpp)
   Nickel [periplasm] → Nickel [cytosol]
   Genes: WP_025244071.1

50. Nickel transport via ABC system (uptake, periplasm) (NI2uabcpp), EC 3.6.3.24
   ATP [cytosol] + H2O [cytosol] + Nickel [periplasm] → ADP [cytosol] + H+ [cytosol] + Nickel [cytosol] + Phosphate [cytosol]
   Genes: WP_038668818.1

51. Zinc (Zn+2) transport out via proton antiport (periplasm) (ZN2t3pp)
   Zinc [cytosol] + H+ [periplasm] → H+ [cytosol] + Zinc [periplasm]
   Genes: WP_025421828.1 or WP_025422924.1

52. Zinc (Zn+2) transport via ABC system (periplasm) (ZNabcpp), EC 3.6.3.5
   ATP [cytosol] + H2O [cytosol] + Zinc [periplasm] → ADP [cytosol] + H+ [cytosol] + Phosphate [cytosol] + Zinc [cytosol]
   Genes: WP_025421877.1 and WP_025421878.1 and WP_081730510.1

Genes: WP_025420840.1, WP_025421856.1, WP_025422287.1, WP_038668803.1, WP_025421828.1, WP_025422924.1, WP_025421235.1, WP_025423413.1, WP_025244071.1, WP_025423699.1, WP_025421770.1, WP_025423768.1, WP_038668090.1, WP_025421460.1, WP_025420286.1, WP_025423713.1, WP_025423642.1, WP_025423643.1, WP_038668772.1, WP_025420699.1, WP_025424167.1, WP_025420531.1, WP_025422067.1, WP_025420375.1, WP_025420664.1, WP_025423121.1, WP_025423205.1, WP_025423861.1, WP_038668818.1, WP_025424465.1, WP_025424466.1, WP_025424467.1, WP_025424468.1, WP_025421435.1, WP_025421436.1, WP_025421437.1, WP_025421434.1, WP_025422592.1, WP_025424058.1, WP_025423525.1, WP_025421988.1, WP_025423136.1, WP_025420469.1, WP_025420287.1, WP_025420288.1, WP_025420289.1, WP_025421402.1, WP_025421403.1, WP_025421404.1, WP_025423181.1, WP_025422288.1, WP_025421877.1, WP_025421878.1, WP_081730510.1